# Redox homeostasis > tocopherol biosynthesis > tocopherol cyclase (VTE1/TC)

Organism: Saccharum spontaneum
Source: MapMan bin assignment (PLAZA 5.0)

Genes assigned to this bin (4):
Sspon.04G0013130-1A, Sspon.04G0013130-2B, Sspon.04G0013130-3D, Sspon.04G0033300-1C

Identifier: 10.6.5
Parent bin: Redox homeostasis > tocopherol biosynthesis
